A KEGG organism pathway
Organism: Nitrososphaera viennensis (Prokaryotes > Archaea > Nitrososphaerota > Nitrososphaera)
The steps and any description are KEGG's general ones. This genome's genes are matched to them by orthology.

Reactions
* 4-Aminobutanoate <=> Succinate semialdehyde. 4-Aminobutanoate + 2-Oxoglutarate <=> Succinate semialdehyde + L-Glutamate (R01648, EC 2.6.1.19). Catalysed by 4-aminobutyrate aminotransferase: argD2 (NVIE_002050).
* L-Glutamate <=> Ammonia + 2-Oxoglutarate. L-Glutamate + NAD+ + H2O <=> 2-Oxoglutarate + Ammonia + NADH + H+ (R00243, EC 1.4.1.3). Catalysed by glutamate dehydrogenase (NAD(P)+): gdhA (NVIE_012230).
* L-Glutamate <=> Ammonia + 2-Oxoglutarate. L-Glutamate + NADP+ + H2O <=> 2-Oxoglutarate + Ammonia + NADPH + H+ (R00248, EC 1.4.1.3). Catalysed by glutamate dehydrogenase (NAD(P)+): gdhA.
* L-Glutamate => L-Glutamine. ATP + L-Glutamate + Ammonia <=> ADP + Orthophosphate + L-Glutamine (R00253, EC 6.3.1.2). Catalysed by glutamine synthetase: glnA (NVIE_012160), glnA2 (NVIE_018550).
* L-Glutamine => Ammonia + L-Glutamate. L-Glutamine + H2O <=> L-Glutamate + Ammonia (R00256, EC 3.5.1.2, 6.3.5.5). Catalysed by carbamoyl-phosphate synthase large subunit: carB (NVIE_008630); carbamoyl-phosphate synthase small subunit: carA (NVIE_008620); phosphoribosylformylglycinamidine synthase subunit PurQ / glutaminase: purQ (NVIE_006330).
* L-Glutamine => Carbamoyl phosphate. 2 ATP + L-Glutamine + HCO3- + H2O <=> 2 ADP + Orthophosphate + L-Glutamate + Carbamoyl phosphate (R00575, EC 6.3.5.5). Catalysed by carbamoyl-phosphate synthase large subunit: carB; carbamoyl-phosphate synthase small subunit: carA.
* L-Glutamine => D-Glucosamine 6-phosphate. L-Glutamine + D-Fructose 6-phosphate <=> L-Glutamate + D-Glucosamine 6-phosphate (R00768, EC 2.6.1.16). Catalysed by glutamine---fructose-6-phosphate transaminase (isomerizing): NVIE_007750, glmS1 (NVIE_008270), glmS2 (NVIE_010410).
* L-Glutamine => 5-Phosphoribosylamine. 5-Phosphoribosylamine + Diphosphate + L-Glutamate <=> L-Glutamine + 5-Phospho-alpha-D-ribose 1-diphosphate + H2O (R01072, EC 2.4.2.14). Catalysed by amidophosphoribosyltransferase: purF (NVIE_006310), NVIE_0759.
* (S)-1-Pyrroline-5-carboxylate <=> L-Glutamate. (S)-1-Pyrroline-5-carboxylate + NAD+ + 2 H2O <=> L-Glutamate + NADH + H+ (R00707, EC 1.2.1.88). Catalysed by 1-pyrroline-5-carboxylate dehydrogenase: rocA (NVIE_021970).
* (S)-1-Pyrroline-5-carboxylate <=> L-Glutamate. (S)-1-Pyrroline-5-carboxylate + NADP+ + 2 H2O <=> L-Glutamate + NADPH + H+ (R00708, EC 1.2.1.88). Catalysed by 1-pyrroline-5-carboxylate dehydrogenase: rocA.
* Pyruvate => L-Alanine. L-Alanine + NAD+ + H2O <=> Pyruvate + Ammonia + NADH + H+ (R00396, EC 1.4.1.1). Catalysed by alanine dehydrogenase: ald (NVIE_011180).
* L-Alanine => Pyruvate. L-Alanine + Glyoxylate <=> Pyruvate + Glycine (R00369, EC 2.6.1.-). Catalysed by glyoxylate aminotransferase: NVIE_027470.
* L-Aspartate <=> Oxaloacetate. L-Aspartate + 2-Oxoglutarate <=> Oxaloacetate + L-Glutamate (R00355, EC 2.6.1.1). Catalysed by aspartate aminotransferase: aspC (NVIE_005740).
* L-Aspartate => Fumarate. L-Aspartate <=> Fumarate + Ammonia (R00490, EC 4.3.1.1). Catalysed by aspartate ammonia-lyase: fumC (NVIE_016290).
* L-Aspartate <=> L-Asparagine. ATP + L-Aspartate + L-Glutamine + H2O <=> AMP + Diphosphate + L-Asparagine + L-Glutamate (R00578, EC 6.3.5.4). Catalysed by asparagine synthase (glutamine-hydrolysing): asnB (NVIE_008710), asn1 (NVIE_011110), asn2 (NVIE_026410), NVIE_028600.
* L-Aspartate => N6-(1,2-Dicarboxyethyl)-AMP. GTP + IMP + L-Aspartate <=> GDP + Orthophosphate + N6-(1,2-Dicarboxyethyl)-AMP (R01135, EC 6.3.4.4). Catalysed by adenylosuccinate synthase: purA (NVIE_017070).
* N6-(1,2-Dicarboxyethyl)-AMP => Fumarate. N6-(1,2-Dicarboxyethyl)-AMP <=> Fumarate + AMP (R01083, EC 4.3.2.2). Catalysed by adenylosuccinate lyase: purB (NVIE_015170).
* L-Aspartate => N-Carbamoyl-L-aspartate. Carbamoyl phosphate + L-Aspartate <=> Orthophosphate + N-Carbamoyl-L-aspartate (R01397, EC 2.1.3.2). Catalysed by aspartate carbamoyltransferase catalytic subunit: pyrB (NVIE_021220); aspartate carbamoyltransferase regulatory subunit: pyrI (NVIE_022790).
* L-Aspartate => N-(L-Arginino)succinate. ATP + L-Citrulline + L-Aspartate <=> AMP + Diphosphate + N-(L-Arginino)succinate (R01954, EC 6.3.4.5). Catalysed by argininosuccinate synthase: argG (NVIE_016520).
* N-(L-Arginino)succinate => Fumarate. N-(L-Arginino)succinate <=> Fumarate + L-Arginine (R01086, EC 4.3.2.1). Catalysed by argininosuccinate lyase: argH (NVIE_002690).

This pathway is Alanine, aspartate and glutamate metabolism - Nitrososphaera viennensis.
KEGG pathway nvn00250
Class: Metabolism > Amino acid metabolism
